One subsystem of Gut microbiome atlas model msp_1381, a genome-scale metabolic model of Agathobaculum sp. Marseille-P4005 (metagenomic species pangenome msp_1381): 5 reactions.
The model file names no subsystems; reactions are grouped by the subsystem or pathway that their identifiers have in BiGG, VMH, KEGG or MetaCyc, so a group may be only a fragment of its pathway.

1. 1-(5-Phospho-D-ribosyl)-ATP:pyrophosphate phosphoribosyl-transferase, EC 2.4.2.17
   ATP + PRPP → PPi + Phosphoribosyl-ATP  (cytosol)

2. L-Histidinol-phosphate phosphohydrolase, EC 3.1.3.15
   H2O + L-histidinol-phosphate → Phosphate + H+ + L-Histidinol  (cytosol)

3. 5-Amino-2-oxopentanoate:2-oxoglutarate aminotransferase, EC 2.6.1.9
   2-Oxoglutarate + L-histidinol-phosphate ⇌ L-Glutamate + imidazole acetol-phosphate  (cytosol)

4. Imidazole-glycerol-3-phosphate synthase, EC 2.4.2.-, 4.1.3.-, 4.3.2.10
   L-Glutamine + phosphoribulosylformimino-AICAR-phosphate → L-Glutamate + H+ + D-erythro-imidazol-glycerol-phosphate + AICAR  (cytosol)

5. D-erythro-1-(Imidazol-4-yl)glycerol 3-phosphate hydro-lyase, EC 4.2.1.19
   D-erythro-imidazol-glycerol-phosphate → H2O + imidazole acetol-phosphate  (cytosol)

Subsystem: Histidine metabolism